Pathway: Homologous recombination - Cellulomonas chengniuliangii
KEGG pathway cche03440
Organism: Cellulomonas chengniuliangii (Prokaryotes > Bacteria > Actinomycetota > Cellulomonas)
Derived from the reference map by orthology, which does not show that the pathway is active here.
Class: Genetic Information Processing > Replication and repair

Homologous recombination (HR) is essential for the accurate repair of DNA double-strand breaks (DSBs), potentially lethal lesions. HR takes place in the late S-G2 phase of the cell cycle and involves the generation of a single-stranded region of DNA, followed by strand invasion, formation of a Holliday junction, DNA synthesis using the intact strand as a template, branch migration and resolution. It is investigated that RecA/Rad51 family proteins play a central role. The breast cancer susceptibility protein Brca2 and the RecQ helicase BLM (Bloom syndrome mutated) are tumor suppressors that maintain genome integrity, at least in part, through HR.

Genes
NP064_10855: single-stranded DNA-binding protein [K03111]
NP064_16430: single-stranded DNA-binding protein [K03111]
recF (NP064_00020): DNA replication/repair protein RecF [K03629]
recO (NP064_06015): DNA repair protein RecO [K03584]
recR (NP064_14890): recombination mediator RecR [K06187]
recA (NP064_10035): recombinase RecA [K03553]
polA (NP064_07010): DNA polymerase I [K02335; EC 2.7.7.7]
ruvA (NP064_07745): Holliday junction branch migration protein RuvA [K03550]
ruvB (NP064_07750): Holliday junction branch migration DNA helicase RuvB [K03551; EC 5.6.2.4]
ruvC (NP064_07740): crossover junction endodeoxyribonuclease RuvC [K01159; EC 3.1.21.10]
NP064_05510: ATP-dependent DNA helicase RecG [K03655; EC 5.6.2.4]
dnaE (NP064_09725): DNA polymerase III subunit alpha [K02337; EC 2.7.7.7]
dnaN (NP064_00010): DNA polymerase III subunit beta [K02338; EC 2.7.7.7]
NP064_14895: DNA polymerase III subunit gamma and tau [K02343; EC 2.7.7.7]
holA (NP064_05835): DNA polymerase III subunit delta [K02340; EC 2.7.7.7]
NP064_02415: DNA polymerase III subunit delta' [K02341; EC 2.7.7.7]
NP064_00625: exonuclease domain-containing protein [K02342; EC 2.7.7.7]
NP064_08890: DEDD exonuclease domain-containing protein [K02342; EC 2.7.7.7]
NP064_13350: exonuclease domain-containing protein [K02342; EC 2.7.7.7]
NP064_08070: primosomal protein N' [K04066; EC 5.6.2.4]
